Acetyl-CoA biosynthesis in [Actinobacillus] rossii

Class: Metabolic intermediate biosynthesis. Proteins placed by automatic annotation (unreviewed entries).

Sub-pathway: acetyl-CoA from acetate
Step 1 of 2: acetate kinase (EC 2.7.2.1). Genes: ackA (NCTC10801_01634, A0A380TUY5)
  acetate + ATP = acetyl phosphate + ADP [RHEA:11352]
Step 2 of 2: phosphate acetyltransferase (EC 2.3.1.8). Genes: pta (NCTC10801_01633, A0A380TUH4)
  acetyl-CoA + phosphate = acetyl phosphate + CoA [RHEA:19521]
